One subsystem of EMBL GEMs Lactobacillus acetotolerans NBRC 13120, a genome-scale metabolic model of Lactobacillus acetotolerans NBRC 13120: 7 reactions and 6 genes.
The model file names no subsystems; reactions are grouped by the subsystem or pathway that their identifiers have in BiGG, VMH, KEGG or MetaCyc, so a group may be only a fragment of its pathway.

1. Acetaldehyde dehydrogenase (acetylating), EC 1.2.1.10
   Acetaldehyde + CoA + NAD+ ⇌ Acetyl-CoA + H+ + NADH  (cytosol)
   Genes: WP_060459718.1

2. Phosphotransacetylase, EC 2.3.1.8
   Acetyl-CoA + Phosphate ⇌ Acetyl phosphate + CoA  (cytosol)
   Genes: WP_060459607.1

3. Acetate kinase, EC 2.7.2.15
   Acetate + ATP ⇌ Acetyl phosphate + ADP  (cytosol)
   Genes: WP_060459586.1

4. Acetyl-CoA synthetase, EC 6.2.1.1
   Acetate + ATP + CoA → Acetyl-CoA + AMP + Diphosphate  (cytosol)

5. D-Lactaldehyde NAD+ oxidoreductase (glutathione-formylating)
   Reduced glutathione + D-Lactaldehyde + NAD+ ⇌ H+ + (R)-S-Lactoylglutathione + NADH  (cytosol)

6. D-lactate dehydrogenase, EC 1.1.1.28
   D-Lactate + NAD+ ⇌ H+ + NADH + Pyruvate  (cytosol)
   Genes: LA749_RS06385 [WP_056970424_1] or WP_060459037.1

7. Pyruvate Oxidase (2)
   H+ + H2O + 1.5 O2 + Phosphate + Pyruvate → Acetyl phosphate + CO2 + 2 Hydrogen peroxide  (cytosol)
   Genes: WP_060459869.1

Subsystem: Pyruvate metabolism